Vesicle trafficking > retrograde trafficking > Retromer-mediated protein recycling > SNX regulatory complex > component SNX1
Arabidopsis thaliana, MapMan bin assignment (MapMan store resource 532)

Identifier: 22.2.4.2.1
Parent bin: Vesicle trafficking > retrograde trafficking > Retromer-mediated protein recycling > SNX regulatory complex

Genes assigned to this bin (1):
- SNX1 (sorting nexin 1)
